CDP-diacylglycerol biosynthesis in Nocardia transvalensis

Class: Phospholipid metabolism. Proteins placed by automatic annotation (unreviewed entries).

Sub-pathway: CDP-diacylglycerol from sn-glycerol 3-phosphate
Step 3 of 3: phosphatidate cytidylyltransferase (EC 2.7.7.41). Genes: BJY24_000435 (A0A7W9UFT8)
  a 1,2-diacyl-sn-glycero-3-phosphate + CTP + H(+) = a CDP-1,2-diacyl-sn-glycerol + diphosphate [RHEA:16229]
